# Secondary metabolism > phenolics > p-coumaroyl-CoA biosynthesis > phenylalanine ammonia lyase activity > substrate adaptor of regulatory SCF ubiquitin ligase (SAGL1)

Organism: Anthoceros agrestis
Source: MapMan bin assignment (PLAZA 5.0)

Genes assigned to this bin (1):
- AagrBONN_evm.TU.Sc2ySwM_362.1769

Identifier: 9.2.1.1.3
Parent bin: Secondary metabolism > phenolics > p-coumaroyl-CoA biosynthesis > phenylalanine ammonia lyase activity
